A KEGG organism pathway
Organism: Mariluticola halotolerans (Prokaryotes > Bacteria > Alphaproteobacteria > Mariluticola)
Projected from a reference pathway through KEGG orthologs, so not all of it need apply to this organism.

[Reactions]
- Anthraniloyl-CoA => 2-Methylquinolin-4-ol. Anthraniloyl-CoA + 2 Malonyl-CoA <=> 2-Methylquinolin-4-ol + 3 CO2 + 3 CoA (R12049, EC 2.3.1.-). Catalysed by acyl carrier protein: L1P08_04055.
- O-Phospho-L-serine => N-[(2S)-2-Amino-2-carboxyethyl]-L-glutamate. O-Phospho-L-serine + L-Glutamate <=> N-[(2S)-2-Amino-2-carboxyethyl]-L-glutamate + Orthophosphate (R11705, EC 2.5.1.140). Catalysed by N-(2-amino-2-carboxyethyl)-L-glutamate synthase: sbnA (L1P08_04450).

The pathway described above: Biosynthesis of various antibiotics - Mariluticola halotolerans
KEGG pathway mhar00998
Class: Metabolism > Biosynthesis of other secondary metabolites
